MapMan bin: Protein translocation > nucleus > nucleocytoplasmic transport > nuclear pore complex (NPC) > nuclear basket > nucleoporin (NUP50)
Species: Lolium perenne
Database: MapMan bin assignment (PLAZA 5.0)
Identifier: 23.5.1.1.5.1
Parent bin: Protein translocation > nucleus > nucleocytoplasmic transport > nuclear pore complex (NPC) > nuclear basket

Genes assigned to this bin (1):
- V3.Lp_chr1_0G11686
